Organism: Lapidilactobacillus dextrinicus LH506, genome GCF_008831385.1 (Bacilli); 4 of 14 orthologous groups of one pathway present.

- GlnS, Glutamyl-tRNA synthetase (COG0008; EC 6.1.1.17): LH506_RS04710 (WP_057755561.1, 496 aa)
- HemN, Coproporphyrinogen III oxidase, SAM-dependent (COG0635; EC 1.3.98.3): LH506_RS04820 (WP_151425888.1, 378 aa)
- FldA, Protoporphyrinogen IX dehydrogenase (menaquionone) (COG0716; EC 1.3.5.3): LH506_RS01620 (WP_057754108.1, 151 aa), LH506_RS02440 (WP_057753672.1, 155 aa), LH506_RS03200 (WP_057756798.1, 154 aa), LH506_RS06470 (WP_057754294.1, 157 aa)
- HemH, Protoheme ferro-lyase (ferrochelatase) (COG0276; EC 4.99.1.1): LH506_RS00615 (WP_057756592.1, 321 aa)
Not found in this genome: HemA (COG0373), HemL (COG0001), HemB (COG0113), HemC (COG0181), HemD (COG1587), HemE (COG0407), HemF (COG0408), HemY (COG1232), HemJ (COG1981), CysG2 (COG1648)

Pathway or system: Heme biosynthesis.
